Peptidoglycan recycling in Propionivibrio dicarboxylicus

Class: Cell wall biogenesis. Proteins placed by automatic annotation (unreviewed entries).

Member: UDP-N-acetylmuramate L-alanyl-gamma-D-glutamyl-meso-2,6-diaminoheptanedioate ligase (EC 6.3.2.45). Genes: mpl (SAMN05660652_00206, A0A1G7VIQ7)
  UDP-N-acetyl-alpha-D-muramate + L-alanyl-gamma-D-glutamyl-meso-2,6-diaminopimelate + ATP = UDP-N-acetyl-alpha-D-muramoyl-L-alanyl-gamma-D-glutamyl-meso-2,6-diaminopimelate + ADP + phosphate + H(+) [RHEA:29563]
Other members. Genes: nagZ (SAMN05660652_01821, A0A1G8D499)
